Organism: Sequoiadendron giganteum
Source: MapMan bin assignment (PLAZA 5.0)

Microtubular network (93):
SEGI_07181, SEGI_25309, SEGI_29324, SEGI_16699, SEGI_18042, SEGI_27266, SEGI_25391, SEGI_21659, SEGI_22476, SEGI_12813, SEGI_37552, SEGI_24561, SEGI_29924, SEGI_21255, SEGI_02235, SEGI_00177, SEGI_32718, SEGI_13239, SEGI_04840, SEGI_25853, SEGI_32529, SEGI_08432, SEGI_28029, SEGI_02807, SEGI_39377,
SEGI_02036, SEGI_40176, SEGI_06876, SEGI_09076, SEGI_38626, SEGI_11236, SEGI_21475, SEGI_05573, SEGI_09091, SEGI_00023, SEGI_37211, SEGI_01672, SEGI_20995, SEGI_20453, SEGI_10713, SEGI_18103, SEGI_08820, SEGI_23706, SEGI_30510, SEGI_33773, SEGI_07599, SEGI_37858, SEGI_12967, SEGI_16529, SEGI_33792,
SEGI_10165, SEGI_22164, SEGI_23240, SEGI_19662, SEGI_01526, SEGI_06004, SEGI_04506, SEGI_35518, SEGI_00483, SEGI_21080, SEGI_02951, SEGI_13919, SEGI_27056, SEGI_12761, SEGI_35526, SEGI_40356, SEGI_05455, SEGI_05303, SEGI_01547, SEGI_24565, SEGI_25573, SEGI_24590, SEGI_40254, SEGI_19269, SEGI_19035,
SEGI_29761, SEGI_20489, SEGI_34158, SEGI_22297, SEGI_27918, SEGI_27921, SEGI_30120, SEGI_29645, SEGI_01676, SEGI_29727, SEGI_10220, SEGI_24491, SEGI_14253, SEGI_17109, SEGI_05272, SEGI_07116, SEGI_19344, SEGI_11730

Microfilament network (59):
SEGI_01009, SEGI_02118, SEGI_02562, SEGI_03073, SEGI_04208, SEGI_04371, SEGI_05028, SEGI_06652, SEGI_07623, SEGI_08487, SEGI_08741, SEGI_09463, SEGI_09930, SEGI_10679, SEGI_11096, SEGI_11726, SEGI_11825, SEGI_12791, SEGI_12890, SEGI_14033, SEGI_15252, SEGI_16227, SEGI_18231, SEGI_18631, SEGI_20052,
SEGI_20115, SEGI_20945, SEGI_23476, SEGI_23574, SEGI_24615, SEGI_24654, SEGI_24920, SEGI_25862, SEGI_26062, SEGI_26536, SEGI_26588, SEGI_27709, SEGI_28631, SEGI_28951, SEGI_29435, SEGI_30127, SEGI_30738, SEGI_31385, SEGI_32243, SEGI_33935, SEGI_34297, SEGI_35605, SEGI_36522, SEGI_36776, SEGI_36945,
SEGI_36986, SEGI_37178, SEGI_37467, SEGI_39497, SEGI_39898, SEGI_40491, SEGI_40686, SEGI_40703, SEGI_41083

Actin and tubulin folding (24):
SEGI_00520, SEGI_17074, SEGI_25682, SEGI_18337, SEGI_33388, SEGI_03361, SEGI_29392, SEGI_19850, SEGI_41531, SEGI_21483, SEGI_10368, SEGI_11536, SEGI_39367, SEGI_35673, SEGI_37490, SEGI_05817, SEGI_28943, SEGI_10876, SEGI_40120, SEGI_09014, SEGI_22928, SEGI_05829, SEGI_02498, SEGI_28368

Nuclear dynamics (12):
SEGI_01307, SEGI_02593, SEGI_05544, SEGI_06046, SEGI_09484, SEGI_12350, SEGI_18919, SEGI_20118, SEGI_23640, SEGI_29772, SEGI_31543, SEGI_32465

Plastid movement (10):
SEGI_00023, SEGI_16036, SEGI_29645, SEGI_02945, SEGI_09579, SEGI_24965, SEGI_36546, SEGI_24157, SEGI_11508, SEGI_08245

Membrane-cell wall interface (1):
SEGI_37129

Endoplasmic membrane interface (4):
SEGI_01961, SEGI_39113, SEGI_19247, SEGI_11362

MapMan bin: Cytoskeleton organisation
Identifier: 20
Child terms with annotated genes: Cytoskeleton organisation > microtubular network (93); Cytoskeleton organisation > microfilament network (59); Cytoskeleton organisation > actin and tubulin folding (24); Cytoskeleton organisation > nuclear dynamics (12); Cytoskeleton organisation > plastid movement (10); Cytoskeleton organisation > cytoskeleton-plasma membrane-cell wall interface (1); Cytoskeleton organisation > endoplasmic reticulum-cytoskeleton-plasma membrane interface (4)
